# Bile secretion - Mustela putorius furo (domestic ferret)
KEGG pathway mpuf04976
Organism: Mustela putorius furo (domestic ferret) (Eukaryotes > Animals > Mammals > Carnivora)
Projected from a reference pathway through KEGG orthologs, so not all of it need apply to this organism.
Class: Organismal Systems > Digestive system

## Interactions and regulation (reference wiring, genes placed by orthology)
  Key: -> activation, -| inhibition, => induced expression, =| repressed expression, --- binding, -+- dissociation, ..> indirect effect, -/- lost interaction, ... state change.
  Cholic acid/Chenodeoxycholate/Taurocholate --- NR1H4
  NR1H4 --- RXRA
  NR1H4 => NR0B2; ABCB11; ABCC2
  NR0B2 =| 101675165 [CYP7A1]; SLCO1A2/SLCO1B3; SLC10A1
  NR1H4 => ABCB4; the complex of SLC51A + SLC51B
  SCTR -> GNAS/106003427 [GNAS]
  GNAS/106003427 [GNAS] -> ADCY1 group (ADCY1, ADCY2, ADCY3, ADCY4, ADCY5, ADCY6, ADCY7, ADCY8, ADCY9)
  ADCY1 group -> 3',5'-Cyclic AMP
  3',5'-Cyclic AMP -> PRKACA/PRKACB
  PRKACA/PRKACB -> CFTR

## Genes
  HMGCR (101694441): 3-hydroxy-3-methylglutaryl-Coenzyme A reductase [K00021; EC 1.1.1.34]
  101675165: cholesterol 7-alpha-monooxygenase [K00489; EC 1.14.14.23]
  101671389: LOW QUALITY PROTEIN: bile acid-CoA:amino acid N-acyltransferase [K00659; EC 2.3.1.65, 3.1.2.27, 3.1.2.2]
  BAAT (101671902): bile acid-CoA:amino acid N-acyltransferase isoform X1 [K00659; EC 2.3.1.65, 3.1.2.27, 3.1.2.2]
  101670318: LOW QUALITY PROTEIN: UDP-glucuronosyltransferase 1-8 [K00699; EC 2.4.1.17]
  101674159: UDP-glucuronosyltransferase 1-3 [K00699; EC 2.4.1.17]
  101674734: UDP-glucuronosyltransferase 1-2 [K00699; EC 2.4.1.17]
  101675050: UDP-glucuronosyltransferase 2B31-like [K00699; EC 2.4.1.17]
  101691729: UDP-glucuronosyltransferase 2A2 isoform X1 [K00699; EC 2.4.1.17]
  EPHX1 (106003316): epoxide hydrolase 1 [K01253; EC 3.3.2.9]
  FXYD2 (101671400): uncharacterized protein LOC101671400 isoform X1 [K01538]
  ATP1A3 (101677161): sodium/potassium-transporting ATPase subunit alpha-3 [K01539; EC 7.2.2.13]
  ATP1A2 (101678357): sodium/potassium-transporting ATPase subunit alpha-2 [K01539; EC 7.2.2.13]
  ATP1A4 (101678857): sodium/potassium-transporting ATPase subunit alpha-4 isoform X1 [K01539; EC 7.2.2.13]
  ATP1A1 (101689482): sodium/potassium-transporting ATPase subunit alpha-1 isoform X2 [K01539; EC 7.2.2.13]
  ATP1B1 (101677205): sodium/potassium-transporting ATPase subunit beta-1 [K01540]
  ATP1B2 (101679289): sodium/potassium-transporting ATPase subunit beta-2 [K01540]
  ATP1B4 (101681278): protein ATP1B4 isoform X1 [K01540]
  ATP1B3 (101693106): sodium/potassium-transporting ATPase subunit beta-3 [K01540]
  SLCO1A2 (101689315): solute carrier organic anion transporter family member 1A2 [K03460]
  PRKACA (101681986): cAMP-dependent protein kinase catalytic subunit alpha isoform X1 [K04345; EC 2.7.11.11]
  PRKACB (101692436): cAMP-dependent protein kinase catalytic subunit beta isoform X1 [K04345; EC 2.7.11.11]
  SCTR (101687824): secretin receptor [K04588]
  GNAS (101694142): guanine nucleotide-binding protein G(s) subunit alpha [K04632]
  106003427: guanine nucleotide-binding protein G(s) subunit alpha [K04632]
  KCNN2 (101693473): potassium intermediate/small conductance calcium-activated channel subfamily N member 2 [K04943]
  CFTR (101672484): cystic fibrosis transmembrane conductance regulator isoform X1 [K05031; EC 5.6.1.6]
  SLCO1B3 (101690089): solute carrier organic anion transporter family member 1B3 [K05043]
  ABCB1 (101686398): multidrug resistance protein 1 [K05658; EC 7.6.2.2]
  ABCB4 (101686685): multidrug resistance protein 3 isoform X1 [K05659; EC 7.6.2.2]
  ABCB11 (101691549): bile salt export pump isoform X1 [K05664]
  ABCC2 (101682561): canalicular multispecific organic anion transporter 1 [K05666]
  ABCC3 (101686407): canalicular multispecific organic anion transporter 2 isoform X1 [K05667]
  ABCC4 (101682653): multidrug resistance-associated protein 4 [K05673]
  ABCG2 (101671642): ATP-binding cassette sub-family G member 2 isoform X1 [K05681]
  ABCG5 (101670224): ATP-binding cassette sub-family G member 5 isoform X1 [K05683]
  ABCG8 (101671730): ATP-binding cassette sub-family G member 8 isoform X1 [K05684]
  SLC9A1 (101671364): sodium/hydrogen exchanger 1 [K05742]
  SLC2A1 (101680003): solute carrier family 2, facilitated glucose transporter member 1 isoform X2 [K07299]
  ADCY1 (101676834): adenylate cyclase type 1 isoform X1 [K08041; EC 4.6.1.1]
  ADCY2 (101674868): LOW QUALITY PROTEIN: adenylate cyclase type 2 [K08042; EC 4.6.1.1]
  ADCY3 (101671296): adenylate cyclase type 3 isoform X1 [K08043; EC 4.6.1.1]
  ADCY4 (101676211): adenylate cyclase type 4 isoform X1 [K08044; EC 4.6.1.1]
  ADCY5 (101673819): adenylate cyclase type 5 [K08045; EC 4.6.1.1]
  ADCY6 (101676713): adenylate cyclase type 6 [K08046; EC 4.6.1.1]
  ADCY7 (101684190): adenylate cyclase type 7 isoform X1 [K08047; EC 4.6.1.1]
  ADCY8 (101693988): adenylate cyclase type 8 isoform X1 [K08048; EC 4.6.1.1]
  ADCY9 (101680942): adenylate cyclase type 9 [K08049; EC 4.6.1.1]
  SLC22A1 (101674581): solute carrier family 22 member 1 isoform X1 [K08198]
  SLC22A7 (101670269): solute carrier family 22 member 7 isoform X4 [K08204]
  SLC22A8 (101679535): solute carrier family 22 member 8 isoform X1 [K08205]
  RXRA (101685997): retinoic acid receptor RXR-alpha isoform X1 [K08524]
  NR1H4 (101671585): bile acid receptor isoform X1 [K08537]
  NR0B2 (101673717): nuclear receptor subfamily 0 group B member 2 [K08563]
  SLC27A5 (101687342): bile acyl-CoA synthetase [K08748; EC 6.2.1.7]
  AQP1 (101685241): aquaporin-1 [K09864]
  AQP4 (101688133): aquaporin-4 isoform X1 [K09866]
  AQP8 (101679195): aquaporin-8 isoform X1 [K09869]
  AQP9 (101673763): aquaporin-9 [K09877]
  SLC9A3 (101678425): sodium/hydrogen exchanger 3 [K12040]
  LDLR (101671487): low-density lipoprotein receptor [K12473]
  SLC4A4 (101682059): electrogenic sodium bicarbonate cotransporter 1 isoform X1 [K13575]
  SLC4A2 (101678519): anion exchange protein 2 isoform X1 [K13855]
  SLC4A5 (101672487): electrogenic sodium bicarbonate cotransporter 4 isoform X1 [K13857]
  SCARB1 (101680263): scavenger receptor class B, member 1 [K13885]
  SLC5A1 (101676257): sodium/glucose cotransporter 1 [K14158]
  SLC10A1 (101680505): sodium/bile acid cotransporter isoform X1 [K14341]
  SLC10A2 (101685578): ileal sodium/bile acid cotransporter [K14342]
  NCEH1 (101675619): neutral cholesterol ester hydrolase 1 [K14349; EC 3.1.1.-]
  SLC51A (101683224): organic solute transporter subunit alpha [K14360]
  SLC51B (101693125): organic solute transporter subunit beta isoform X1 [K14361]
  CA2 (101681304): carbonic anhydrase 2 isoform X1 [K18245; EC 4.2.1.1]
